# Valine, leucine and isoleucine biosynthesis - Hydrogenophaga taeniospiralis
KEGG pathway htn00290
Organism: Hydrogenophaga taeniospiralis (Prokaryotes > Bacteria > Betaproteobacteria > Hydrogenophaga)
Genes are placed on KEGG's reference pathway by orthology. The organism may not use every step.
Class: Metabolism > Amino acid metabolism

## Valine/isoleucine biosynthesis, pyruvate => valine / 2-oxobutanoate => isoleucine (module M00019, complete in this genome)
Step 1: Pyruvate => (S)-2-Acetolactate. (S)-2-Acetolactate + CO2 <=> 2 Pyruvate (R00226, EC 2.2.1.6). Catalysed by acetolactate synthase I/II/III large subunit: KI616_11870, KI616_14545; acetolactate synthase I/III small subunit: ilvN (KI616_11875).
Step 2: (S)-2-Acetolactate <=> 3-Hydroxy-3-methyl-2-oxobutanoic acid (R05071, EC 1.1.1.86). Catalysed by ketol-acid reductoisomerase: ilvC (KI616_11880).
Step 3: 3-Hydroxy-3-methyl-2-oxobutanoic acid <=> (R)-2,3-Dihydroxy-3-methylbutanoate. (R)-2,3-Dihydroxy-3-methylbutanoate + NADP+ <=> 3-Hydroxy-3-methyl-2-oxobutanoic acid + NADPH + H+ (R04440, EC 1.1.1.86). Catalysed by ketol-acid reductoisomerase: ilvC.
Alternative to steps 2-3: (S)-2-Acetolactate => (R)-2,3-Dihydroxy-3-methylbutanoate. (R)-2,3-Dihydroxy-3-methylbutanoate + NADP+ <=> (S)-2-Acetolactate + NADPH + H+ (R04439, EC 1.1.1.86). Catalysed by ketol-acid reductoisomerase: ilvC.
Step 4: (R)-2,3-Dihydroxy-3-methylbutanoate => 3-Methyl-2-oxobutanoic acid. (R)-2,3-Dihydroxy-3-methylbutanoate <=> 3-Methyl-2-oxobutanoic acid + H2O (R04441, EC 4.2.1.9). Catalysed by dihydroxy-acid dehydratase: ilvD (KI616_10915), ilvD (KI616_10920).
Step 5: 3-Methyl-2-oxobutanoic acid => L-Valine. L-Valine + 2-Oxoglutarate <=> 3-Methyl-2-oxobutanoic acid + L-Glutamate (R01214, EC 2.6.1.42). Catalysed by branched-chain amino acid aminotransferase: KI616_01795.
Step 6: New starting compound: 2-Oxobutanoate => (S)-2-Aceto-2-hydroxybutanoate. Pyruvate + 2-Oxobutanoate <=> (S)-2-Aceto-2-hydroxybutanoate + CO2 (R08648, EC 2.2.1.6). Catalysed by acetolactate synthase I/II/III large subunit: KI616_11870, KI616_14545; acetolactate synthase I/III small subunit: ilvN.
Step 7: (S)-2-Aceto-2-hydroxybutanoate <=> (R)-3-Hydroxy-3-methyl-2-oxopentanoate (R05069, EC 1.1.1.86). Catalysed by ketol-acid reductoisomerase: ilvC.
Step 8: (R)-3-Hydroxy-3-methyl-2-oxopentanoate <=> (R)-2,3-Dihydroxy-3-methylpentanoate. (R)-2,3-Dihydroxy-3-methylpentanoate + NADP+ <=> (R)-3-Hydroxy-3-methyl-2-oxopentanoate + NADPH + H+ (R05068, EC 1.1.1.86). Catalysed by ketol-acid reductoisomerase: ilvC.
Step 9: (R)-2,3-Dihydroxy-3-methylpentanoate => (S)-3-Methyl-2-oxopentanoic acid. (R)-2,3-Dihydroxy-3-methylpentanoate <=> (S)-3-Methyl-2-oxopentanoic acid + H2O (R05070, EC 4.2.1.9). Catalysed by dihydroxy-acid dehydratase: ilvD.
Step 10: (S)-3-Methyl-2-oxopentanoic acid => L-Isoleucine. L-Isoleucine + 2-Oxoglutarate <=> (S)-3-Methyl-2-oxopentanoic acid + L-Glutamate (R02199, EC 2.6.1.42). Catalysed by branched-chain amino acid aminotransferase: KI616_01795.

## Leucine biosynthesis, 2-oxoisovalerate => 2-oxoisocaproate (module M00432, complete in this genome)
Step 1: 3-Methyl-2-oxobutanoic acid + Acetyl-CoA => alpha-Isopropylmalate. alpha-Isopropylmalate + CoA <=> Acetyl-CoA + 3-Methyl-2-oxobutanoic acid + H2O (R01213, EC 2.3.3.13). Catalysed by 2-isopropylmalate synthase: leuA (KI616_00385), KI616_11890.
Step 2: alpha-Isopropylmalate <=> (2R,3S)-3-Isopropylmalate. alpha-Isopropylmalate <=> 2-Isopropylmaleate + H2O (R03968, EC 4.2.1.33). Catalysed by 3-isopropylmalate/(R)-2-methylmalate dehydratase large subunit: leuC (KI616_19860); 3-isopropylmalate/(R)-2-methylmalate dehydratase small subunit: leuD (KI616_19870). Then: (2R,3S)-3-Isopropylmalate <=> 2-Isopropylmaleate + H2O (R04001, EC 4.2.1.33). Catalysed by 3-isopropylmalate/(R)-2-methylmalate dehydratase large subunit: leuC; 3-isopropylmalate/(R)-2-methylmalate dehydratase small subunit: leuD.
Step 3: (2R,3S)-3-Isopropylmalate => 4-Methyl-2-oxopentanoate. (2R,3S)-3-Isopropylmalate + NAD+ <=> (2S)-2-Isopropyl-3-oxosuccinate + NADH + H+ (R04426, EC 1.1.1.85). Catalysed by 3-isopropylmalate dehydrogenase: leuB (KI616_19875). Then: 4-Methyl-2-oxopentanoate + CO2 <=> (2S)-2-Isopropyl-3-oxosuccinate (R01652). Non-enzymatic.

## Isoleucine biosynthesis, pyruvate => 2-oxobutanoate (module M00535, partly present)
Step 1: Pyruvate => (R)-2-Methylmalate. Reaction R07399. No gene is listed for this step.
Step 2: (R)-2-Methylmalate => 2-Methylmaleate. (R)-2-Methylmalate <=> 2-Methylmaleate + H2O (R03896, EC 4.2.1.35). Catalysed by 3-isopropylmalate/(R)-2-methylmalate dehydratase large subunit: leuC; 3-isopropylmalate/(R)-2-methylmalate dehydratase small subunit: leuD.
Step 3: 2-Methylmaleate => D-erythro-3-Methylmalate. 2-Methylmaleate + H2O <=> D-erythro-3-Methylmalate (R03898, EC 4.2.1.35). Catalysed by 3-isopropylmalate/(R)-2-methylmalate dehydratase large subunit: leuC; 3-isopropylmalate/(R)-2-methylmalate dehydratase small subunit: leuD.
Step 4: D-erythro-3-Methylmalate => 2-Oxobutanoate. 2-Oxobutanoate + CO2 + NADH + H+ <=> D-erythro-3-Methylmalate + NAD+ (R00994, EC 1.1.1.85). Catalysed by 3-isopropylmalate dehydrogenase: leuB.

## Further reactions
L-Threonine => 2-Oxobutanoate. L-Threonine <=> 2-Oxobutanoate + Ammonia (R00996, EC 4.3.1.19). Catalysed by threonine dehydratase: KI616_00900, ilvA (KI616_06155), KI616_24085.
3-Methyl-2-oxobutanoic acid <=> L-Valine. L-Valine + Pyruvate <=> 3-Methyl-2-oxobutanoic acid + L-Alanine (R01215, EC 2.6.1.66). Catalysed by alanine-synthesizing transaminase: KI616_14620.
L-Leucine <=> 4-Methyl-2-oxopentanoate. L-Leucine + 2-Oxoglutarate <=> 4-Methyl-2-oxopentanoate + L-Glutamate (R01090, EC 2.6.1.42). Catalysed by branched-chain amino acid aminotransferase: KI616_01795.

## Modules complete in this genome
Valine/isoleucine biosynthesis, pyruvate => valine / 2-oxobutanoate => isoleucine (M00019)
Isoleucine biosynthesis, threonine => 2-oxobutanoate => isoleucine (M00570)
Leucine biosynthesis, 2-oxoisovalerate => 2-oxoisocaproate (M00432)
